Glycolysis in Parapedobacter composti

Class: Carbohydrate degradation. Proteins placed by automatic annotation (unreviewed entries).

Sub-pathway: D-glyceraldehyde 3-phosphate and glycerone phosphate from D-glucose
Step 2 of 4: glucose-6-phosphate isomerase (EC 5.3.1.9). Genes: pgi (SAMN05421747_101191, A0A1I1DYN5)
  alpha-D-glucose 6-phosphate = beta-D-fructose 6-phosphate [RHEA:11816]
Step 3 of 4: 6-phosphofructokinase (EC 2.7.1.11). Genes: pfkA (SAMN05421747_103164, A0A1I1G0R0), pfkA (SAMN05421747_10433, A0A1I1G8D7)
  beta-D-fructose 6-phosphate + ATP = beta-D-fructose 1,6-bisphosphate + ADP + H(+) [RHEA:16109]
Step 4 of 4: fructose-bisphosphate aldolase (EC 4.1.2.13). Genes: SAMN05421747_11274 (A0A1I1JTE4)
  beta-D-fructose 1,6-bisphosphate = D-glyceraldehyde 3-phosphate + dihydroxyacetone phosphate [RHEA:14729]

Sub-pathway: D-glyceraldehyde 3-phosphate from glycerone phosphate
Step 1 of 1: triose-phosphate isomerase (EC 5.3.1.1). Genes: tpiA (SAMN05421747_10732, A0A1I1HP86)
  D-glyceraldehyde 3-phosphate = dihydroxyacetone phosphate [RHEA:18585]

Sub-pathway: pyruvate from D-glyceraldehyde 3-phosphate
Step 2 of 5: phosphoglycerate kinase (EC 2.7.2.3). Genes: pgk (SAMN05421747_1086, A0A1I1I307)
  (2R)-3-phosphoglycerate + ATP = (2R)-3-phospho-glyceroyl phosphate + ADP [RHEA:14801]
Step 3 of 5: phosphoglycerate mutase (2,3-diphosphoglycerate-dependent) (EC 5.4.2.11); phosphoglycerate mutase (2,3-diphosphoglycerate-independent) (EC 5.4.2.12). Genes: gpmI (SAMN05421747_12028, A0A1I1LBA2)
  (2R)-2-phosphoglycerate = (2R)-3-phosphoglycerate [RHEA:15901]
Step 4 of 5: phosphopyruvate hydratase (EC 4.2.1.11). Genes: eno (SAMN05421747_12820, A0A1I1M3N4)
  (2R)-2-phosphoglycerate = phosphoenolpyruvate + H2O [RHEA:10164]
Step 5 of 5: pyruvate kinase (EC 2.7.1.40). Genes: SAMN05421747_11071 (A0A1I1J102)
  pyruvate + ATP = phosphoenolpyruvate + ADP + H(+) [RHEA:18157]
